Pantothenate and CoA biosynthesis in unclassified Clostridiales 5 (metagenomic species pangenome msp_0404)
Subsystem of Gut microbiome atlas model msp_0404, a genome-scale metabolic model of unclassified Clostridiales 5 (metagenomic species pangenome msp_0404). It holds 11 reactions.
The model file names no subsystems; reactions are grouped by the subsystem or pathway that their identifiers have in BiGG, VMH, KEGG or MetaCyc, so a group may be only a fragment of its pathway.

1. 2-Acetolactate pyruvate-lyase (carboxylating) (rxn00003), EC 2.2.1.6, 4.1.3.18
   2 Pyruvate + H+ -> CO2 + ALCTT  (cytosol)

2. 2,3-Dihydroxy-3-methylbutanoate:NADP+ oxidoreductase (isomerizing) (rxn02186), EC 1.1.1.86
   NADPH + H+ + ALCTT -> NADP + 2,3-Dihydroxy-isovalerate  (cytosol)

3. 2,3-Dihydroxy-3-methylbutanoate hydro-lyase (rxn00898), EC 4.2.1.9
   2,3-Dihydroxy-isovalerate -> H2O + 3-Methyl-2-oxobutanoate  (cytosol)

4. (R)-Pantoate:NADP+ 2-oxidoreductase (rxn01790), EC 1.1.1.169
   NADPH + H+ + 2-Dehydropantoate -> NADP + Pantoate  (cytosol)

5. ATP:pantothenate 4'-phosphotransferase (rxn02128), EC 2.7.1.33, 2.7.1.34
   ATP + Pantetheine -> ADP + Phosphopantetheine  (cytosol)

6. ATP:pantetheine-4'-phosphate adenylyltransferase (rxn02175), EC 2.7.7.3
   ATP + Phosphopantetheine <-> PPi + Dephospho-CoA  (cytosol)

7. ATP:dephospho-CoA 3'-phosphotransferase (rxn00100), EC 2.7.1.24
   ATP + Dephospho-CoA -> ADP + CoA  (cytosol)

8. ATP:pantothenate 4'-phosphotransferase (rxn03047), EC 2.7.1.33
   ATP + N-Pantothenoylcysteine <-> ADP + (R)-4'-Phosphopantothenoyl-L-cysteine  (cytosol)

9. N-[(R)-4'-Phosphopantothenoyl]-L-cysteine carboxy-lyase (rxn02341), EC 4.1.1.36
   H+ + (R)-4'-Phosphopantothenoyl-L-cysteine -> CO2 + Phosphopantetheine  (cytosol)

10. CoA:apo-[acyl-carrier-protein] pantetheinephosphotransferase (rxn06023), EC 2.7.8.7
   CoA + apo-ACP -> Adenosine 3-5-bisphosphate + ACP  (cytosol)

11. ATP:pantothenate 4'-phosphotransferase (rxn12510), EC 2.7.1.33
   ATP + PAN -> ADP + 4-phosphopantothenate  (cytosol)